AGORA2 Eubacterium saphenum ATCC 49989: Butanoate metabolism
Organism: Eubacterium saphenum ATCC 49989
13 reactions and 7 genes.

reaction | equation | compartment | EC | gene rule | PMID
4-Hydroxybutanoate:NAD+ oxidoreductase | 4-Hydroxybutanoate + NAD+ <=> H+ + NADH + Succinic semialdehyde | cytosol | 1.1.1.61 | g.2572.peg.933 | -
succinate-semialdehyde dehydrogenase (NAD), reversible | H2O + NAD+ + Succinic semialdehyde <=> 2 H+ + NADH + Succinate | cytosol | 1.2.1.16, 1.2.1.24 | - | -
succinate-semialdehyde dehydrogenase (NADP), reversible | H2O + NADP+ + Succinic semialdehyde <=> 2 H+ + NADPH + Succinate | cytosol | 1.2.1.16 | - | -
Vinylacetyl-CoA delta3-delta2-isomerase | 3-Butenoyl-CoA <=> crotonoyl-CoA(4-) | cytosol | 5.3.3.3 | g.2572.peg.52 | -
acyl-CoA dehydrogenase (butanoyl-CoA) | crotonoyl-CoA(4-) + H+ + NADH => Butanoyl-CoA + NAD+ | cytosol | - | g.2572.peg.872 | -
butyrate---acetoacetate CoA-transferase | Acetoacetate + Butanoyl-CoA <=> Acetoacetyl-CoA + Butyrate | cytosol | 2.8.3.9 | g.2572.peg.120 | -
Acetyl-CoA:acetoacetyl-CoA transferase, reversible | Acetoacetyl-CoA + Acetate <=> Acetoacetate + Acetyl-CoA | cytosol | 2.8.3.8 | g.2572.peg.848 and unknown gene | -
acetyl-CoA: 4-hydroxybutanoate CoA transferase | 4-Hydroxybutanoate + Acetyl-CoA <=> 4-Hydroxybutyryl-CoA + Acetate | cytosol | 2.8.3.- | g.2572.peg.78 | -
3-hydroxybutyryl-CoA dehydratase | 4-Hydroxybutyryl-CoA <=> 3-Butenoyl-CoA + H2O | cytosol | 4.2.1.55 | g.2572.peg.52 | -
Butyryl-CoA:acetate CoA-transferase | Acetate + Butanoyl-CoA => Acetyl-CoA + Butyrate | cytosol | 2.8.3.8 | - | -
acetoacetyl-CoA reductase reversible | Acetoacetyl-CoA + H+ + NADPH => (S)-3-hydroxybutanoyl-CoA(4-) + NADP+ | cytosol | - | g.2572.peg.691 or g.2572.peg.691 | -
Conversion of crotonoyl-CoA to butyryl-CoA by Bcd-Etf complex | crotonoyl-CoA(4-) + Oxidized ferredoxin + 2 H+ + 2 NADH <=> Butanoyl-CoA + Reduced ferredoxin + 2 NAD+ | cytosol | - | - | -
Ferredoxin:NAD oxidoreductase, generating a proton motive force | Reduced ferredoxin [cytosol] + NAD+ [cytosol] <=> Oxidized ferredoxin [cytosol] + H+ [extracellular space] + NADH [cytosol] | several | 1.18.1.3 | - | -